A KEGG organism pathway
Organism: Mumia sp. ZJ1417 (Prokaryotes > Bacteria > Actinomycetota > Mumia)
The steps and any description are KEGG's general ones. This genome's genes are matched to them by orthology.

## Reactions
- L-Tyrosine => L-Tyrosyl-tRNA(Tyr). ATP + L-Tyrosine + tRNA(Tyr) <=> AMP + Diphosphate + L-Tyrosyl-tRNA(Tyr) (R02918, EC 6.1.1.1). Catalysed by tyrosyl-tRNA synthetase: H4N58_09365.
- L-Alanine => L-Alanyl-tRNA. ATP + L-Alanine + tRNA(Ala) <=> AMP + Diphosphate + L-Alanyl-tRNA (R03038, EC 6.1.1.7). Catalysed by alanyl-tRNA synthetase: alaS (H4N58_09015).
- L-Arginine => L-Arginyl-tRNA(Arg). ATP + L-Arginine + tRNA(Arg) <=> AMP + Diphosphate + L-Arginyl-tRNA(Arg) (R03646, EC 6.1.1.19). Catalysed by arginyl-tRNA synthetase: H4N58_05850.
- L-Asparaginyl-tRNA(Asn) => L-Aspartyl-tRNA(Asn). L-Asparaginyl-tRNA(Asn) + L-Glutamate + Orthophosphate + ADP <=> L-Aspartyl-tRNA(Asn) + L-Glutamine + ATP + H2O (R04212, EC 6.3.5.6). Catalysed by aspartyl-tRNA(Asn)/glutamyl-tRNA(Gln) amidotransferase subunit A: gatA (H4N58_13275), H4N58_15295; aspartyl-tRNA(Asn)/glutamyl-tRNA(Gln) amidotransferase subunit B: gatB (H4N58_13270); aspartyl-tRNA(Asn)/glutamyl-tRNA(Gln) amidotransferase subunit C: gatC (H4N58_13280).
- L-Cysteine => L-Cysteinyl-tRNA(Cys). ATP + L-Cysteine + tRNA(Cys) <=> AMP + Diphosphate + L-Cysteinyl-tRNA(Cys) (R03650, EC 6.1.1.16). Catalysed by cysteinyl-tRNA synthetase: H4N58_02880.
- Glutaminyl-tRNA => L-Glutamyl-tRNA(Gln). Glutaminyl-tRNA + L-Glutamate + Orthophosphate + ADP <=> L-Glutamyl-tRNA(Gln) + L-Glutamine + ATP + H2O (R03905, EC 6.3.5.7). Catalysed by aspartyl-tRNA(Asn)/glutamyl-tRNA(Gln) amidotransferase subunit A: gatA, H4N58_15295; aspartyl-tRNA(Asn)/glutamyl-tRNA(Gln) amidotransferase subunit B: gatB; aspartyl-tRNA(Asn)/glutamyl-tRNA(Gln) amidotransferase subunit C: gatC.
- Glycine => Glycyl-tRNA(Gly). ATP + Glycine + tRNA(Gly) <=> AMP + Diphosphate + Glycyl-tRNA(Gly) (R03654, EC 6.1.1.14). Catalysed by glycyl-tRNA synthetase: H4N58_13070.
- L-Histidine => L-Histidyl-tRNA(His). ATP + L-Histidine + tRNA(His) <=> AMP + Diphosphate + L-Histidyl-tRNA(His) (R03655, EC 6.1.1.21). Catalysed by histidyl-tRNA synthetase: H4N58_08965.
- L-Isoleucine => L-Isoleucyl-tRNA(Ile). ATP + L-Isoleucine + tRNA(Ile) <=> AMP + Diphosphate + L-Isoleucyl-tRNA(Ile) (R03656, EC 6.1.1.5). Catalysed by isoleucyl-tRNA synthetase: H4N58_07920.
- L-Leucine => L-Leucyl-tRNA. ATP + L-Leucine + tRNA(Leu) <=> AMP + Diphosphate + L-Leucyl-tRNA (R03657, EC 6.1.1.4). Catalysed by leucyl-tRNA synthetase: H4N58_06715.
- L-Lysine => L-Lysyl-tRNA. ATP + L-Lysine + tRNA(Lys) <=> AMP + Diphosphate + L-Lysyl-tRNA (R03658, EC 6.1.1.6). Catalysed by lysyl-tRNA synthetase, class II: lysS (H4N58_17500).
- L-Methionine => L-Methionyl-tRNA. ATP + L-Methionine + tRNA(Met) <=> AMP + Diphosphate + L-Methionyl-tRNA (R03659, EC 6.1.1.10). Catalysed by methionyl-tRNA synthetase: H4N58_04020.
- L-Methionyl-tRNA + 10-Formyltetrahydrofolate <=> Tetrahydrofolate + N-Formylmethionyl-tRNA (R03940, EC 2.1.2.9). Catalysed by methionyl-tRNA formyltransferase: H4N58_09160.
- L-Phenylalanine => L-Phenylalanyl-tRNA(Phe). ATP + L-Phenylalanine + tRNA(Phe) <=> AMP + Diphosphate + L-Phenylalanyl-tRNA(Phe) (R03660, EC 6.1.1.20). Catalysed by phenylalanyl-tRNA synthetase alpha chain: pheS (H4N58_09265); phenylalanyl-tRNA synthetase beta chain: H4N58_09270.
- L-Proline => L-Prolyl-tRNA(Pro). ATP + L-Proline + tRNA(Pro) <=> AMP + Diphosphate + L-Prolyl-tRNA(Pro) (R03661, EC 6.1.1.15). Catalysed by prolyl-tRNA synthetase: H4N58_12440.
- L-Serine => L-Seryl-tRNA(Ser). ATP + L-Serine + tRNA(Ser) <=> AMP + Diphosphate + L-Seryl-tRNA(Ser) (R03662, EC 6.1.1.11). Catalysed by seryl-tRNA synthetase: serS (H4N58_00705).
- L-Threonine => L-Threonyl-tRNA(Thr). ATP + L-Threonine + tRNA(Thr) <=> AMP + Diphosphate + L-Threonyl-tRNA(Thr) (R03663, EC 6.1.1.3). Catalysed by threonyl-tRNA synthetase: H4N58_08855.
- L-Tryptophan => L-Tryptophanyl-tRNA(Trp). ATP + L-Tryptophan + tRNA(Trp) <=> AMP + Diphosphate + L-Tryptophanyl-tRNA(Trp) (R03664, EC 6.1.1.2). Catalysed by tryptophanyl-tRNA synthetase: trpS (H4N58_15935).
- L-Valine => L-Valyl-tRNA(Val). ATP + L-Valine + tRNA(Val) <=> AMP + Diphosphate + L-Valyl-tRNA(Val) (R03665, EC 6.1.1.9). Catalysed by valyl-tRNA synthetase: valS (H4N58_06255).
- L-Aspartate => L-Aspartyl-tRNA(Asp). tRNA(Asp) + L-Aspartate + ATP <=> L-Aspartyl-tRNA(Asp) + Diphosphate + AMP (R05577, EC 6.1.1.12). Catalysed by aspartyl-tRNA synthetase: aspS (H4N58_08970).
- L-Glutamate => L-Glutamyl-tRNA(Glu). tRNA(Glu) + L-Glutamate + ATP <=> L-Glutamyl-tRNA(Glu) + Diphosphate + AMP (R05578, EC 6.1.1.17). Catalysed by glutamyl-tRNA synthetase: H4N58_06905, gluQRS (H4N58_19570).
- L-Serine => L-Seryl-tRNA(Sec). ATP + L-Serine + tRNA(Sec) <=> AMP + Diphosphate + L-Seryl-tRNA(Sec) (R08218, EC 6.1.1.11). Catalysed by seryl-tRNA synthetase: serS.

## Other genes on the map
- H4N58_00055: tRNA-Ala [K14218]
- H4N58_03950: tRNA-Ala [K14218]
- H4N58_06415: tRNA-Ala [K14218]
- H4N58_01075: tRNA-Arg [K14219]
- H4N58_03835: tRNA-Arg [K14219]
- H4N58_05840: tRNA-Arg [K14219]
- H4N58_13650: tRNA-Arg [K14219]
- H4N58_07085: tRNA-Asn [K14220]
- H4N58_02225: tRNA-Asp [K14221]
- H4N58_08700: tRNA-Cys [K14222]
- H4N58_04090: tRNA-Gln [K14223]
- H4N58_06910: tRNA-Gln [K14223]
- H4N58_02230: tRNA-Glu [K14224]
- H4N58_06915: tRNA-Glu [K14224]
- H4N58_06195: tRNA-Gly [K14225]
- H4N58_08705: tRNA-Gly [K14225]
- H4N58_18590: tRNA-Gly [K14225]
- H4N58_13670: tRNA-His [K14226]
- H4N58_00050: tRNA-Ile [K14227]
- H4N58_00160: tRNA-Leu [K14228]
- H4N58_04285: tRNA-Leu [K14228]
- H4N58_08115: tRNA-Leu [K14228]
- H4N58_10485: tRNA-Leu [K14228]
- H4N58_14940: tRNA-Leu [K14228]
- H4N58_02495: tRNA-Lys [K14229]
- H4N58_13810: tRNA-Lys [K14229]
- H4N58_05470: tRNA-Met [K14230]
- H4N58_05485: tRNA-Met [K14230]
- H4N58_07095: tRNA-Ile [K14230]
- H4N58_16780: tRNA-Met [K14230]
- H4N58_02215: tRNA-Phe [K14231]
- H4N58_01505: tRNA-Pro [K14232]
- H4N58_06200: tRNA-Pro [K14232]
- H4N58_09495: tRNA-Pro [K14232]
- H4N58_00645: tRNA-Ser [K14233]
- H4N58_00655: tRNA-Ser [K14233]
- H4N58_01275: tRNA-Ser [K14233]
- H4N58_01305: tRNA-Ser [K14233]
- H4N58_01810: tRNA-Thr [K14234]
- H4N58_02980: tRNA-Thr [K14234]
- H4N58_16785: tRNA-Thr [K14234]
- H4N58_16755: tRNA-Trp [K14235]
- H4N58_16795: tRNA-Tyr [K14236]
- H4N58_07160: tRNA-Val [K14237]
- H4N58_08695: tRNA-Val [K14237]
- H4N58_08720: tRNA-Val [K14237]

This pathway is Aminoacyl-tRNA biosynthesis - Mumia sp. ZJ1417.
KEGG pathway muz00970
Class: Genetic Information Processing > Translation
